# Arginine biosynthesis - Cyprinus carpio (common carp)
KEGG pathway ccar00220
Organism: Cyprinus carpio (common carp) (Eukaryotes > Animals > Fishes > Cypriniformes)
Projected from a reference pathway through KEGG orthologs, so not all of it need apply to this organism.
Class: Metabolism > Amino acid metabolism

Urea cycle (module M00029, complete in this genome)
(1) Ammonia => Carbamoyl phosphate. 2 ATP + Ammonia + CO2 + H2O <=> 2 ADP + Orthophosphate + Carbamoyl phosphate (R00149, EC 6.3.4.16). Catalysed by carbamoyl-phosphate synthase (ammonia): cps1 (109083580).
(2) Carbamoyl phosphate + L-Ornithine => L-Citrulline. Carbamoyl phosphate + L-Ornithine <=> Orthophosphate + L-Citrulline (R01398, EC 2.1.3.3). Catalysed by ornithine carbamoyltransferase: otc (122146241).
(3) L-Citrulline + L-Aspartate => N-(L-Arginino)succinate. ATP + L-Citrulline + L-Aspartate <=> AMP + Diphosphate + N-(L-Arginino)succinate (R01954, EC 6.3.4.5). Catalysed by argininosuccinate synthase: 109044932, ass1 (109070501).
(4) N-(L-Arginino)succinate => L-Arginine + Fumarate. N-(L-Arginino)succinate <=> Fumarate + L-Arginine (R01086, EC 4.3.2.1). Catalysed by argininosuccinate lyase: asl (109045545), asl (109067765).
(5) L-Arginine => L-Ornithine + Urea. L-Arginine + H2O <=> L-Ornithine + Urea (R00551, EC 3.5.3.1). Catalysed by arginase: 122139442, 122146971, 122147264.

Ornithine-ammonia cycle (module M00978, partly present)
(1) Ammonia => L-Glutamine. ATP + L-Glutamate + Ammonia <=> ADP + Orthophosphate + L-Glutamine (R00253, EC 6.3.1.2). Catalysed by glutamine synthetase: 109046284, 109056015, 109069865, 109074426, glula (109080911), 109106083, 122144817, glulb (122145299), 122149284.
(2) L-Glutamine => Carbamoyl phosphate. 2 ATP + L-Glutamine + HCO3- + H2O <=> 2 ADP + Orthophosphate + L-Glutamate + Carbamoyl phosphate (R00575, EC 6.3.5.5). Catalysed by carbamoyl-phosphate synthase / aspartate carbamoyltransferase / dihydroorotase: 109054368, 122134577.
(3) Carbamoyl phosphate => L-Citrulline. Reaction R01398 (otc), as in step 2 of module M00029.
(4) L-Citrulline => N-(L-Arginino)succinate. Reaction R01954 (109044932, ass1), as in step 3 of module M00029.
(5) N-(L-Arginino)succinate => L-Arginine. Reaction R01086 (asl), as in step 4 of module M00029.
(6) L-Arginine => CO2 + Ammonia. Reaction R13308. No gene is listed for this step.

Further reactions
* L-Glutamate => N-Acetyl-L-glutamate. Acetyl-CoA + L-Glutamate <=> CoA + N-Acetyl-L-glutamate (R00259, EC 2.3.1.1). Catalysed by N-acetylglutamate synthase: nags (109062590), 109105522, nags (122136584).
* N-Acetylornithine => L-Ornithine. N-Acetylornithine + H2O <=> Acetate + L-Ornithine (R00669, EC 3.5.1.14). Catalysed by aminoacylase: 109047323, 122134048.
* L-Glutamate <=> Ammonia. L-Glutamate + NAD+ + H2O <=> 2-Oxoglutarate + Ammonia + NADH + H+ (R00243, EC 1.4.1.3). Catalysed by glutamate dehydrogenase (NAD(P)+): 109047030, 109051632, 109067824, 109099923, glud1b (109099924).
* L-Glutamate <=> Ammonia. L-Glutamate + NADP+ + H2O <=> 2-Oxoglutarate + Ammonia + NADPH + H+ (R00248, EC 1.4.1.3). Catalysed by glutamate dehydrogenase (NAD(P)+): 109047030, 109051632, 109067824, 109099923, glud1b.
* L-Arginine <=> L-Citrulline. 2 L-Arginine + 4 Oxygen + 3 NADPH + 3 H+ <=> 2 Nitric oxide + 2 L-Citrulline + 3 NADP+ + 4 H2O (R00557, EC 1.14.13.39). Catalysed by nitric-oxide synthase, brain: 109079125, 109079156; nitric-oxide synthase, inducible: nos2a (109080897), 109103595, nos2b (109103596).
* L-Glutamine => Ammonia. L-Glutamine + H2O <=> L-Glutamate + Ammonia (R00256, EC 3.5.1.2, 6.3.5.5). Catalysed by glutaminase: 109044954, glsa (109046910), 109056092, 109056108, 109060819, 109095165, glsb (109095781), glsa (109104373), gls2a (109105326); carbamoyl-phosphate synthase / aspartate carbamoyltransferase / dihydroorotase: 109054368, 122134577.
* 2-Oxoglutarate => L-Glutamate. L-Alanine + 2-Oxoglutarate <=> Pyruvate + L-Glutamate (R00258, EC 2.6.1.2). Catalysed by alanine transaminase: si:ch211-217a12.1 (109051764), 109056297, 109056298, 109069447, 109071345, gpt (109093787), gptl (109112940).
* 2-Oxoglutarate => L-Glutamate. L-Aspartate + 2-Oxoglutarate <=> Oxaloacetate + L-Glutamate (R00355, EC 2.6.1.1). Catalysed by aspartate aminotransferase, cytoplasmic: 109060878, 109069838, got1 (109077416), got1l1 (109104602); aspartate aminotransferase, mitochondrial: 109094318, got2a (109110584), 122140433, 122145669.

Modules complete in this genome
* Urea cycle (M00029)
* Arginine biosynthesis, ornithine => arginine (M00844)
